# Exopolysaccharide biosynthesis - Amphritea japonica
KEGG pathway ajp00543
Organism: Amphritea japonica (Prokaryotes > Bacteria > other Gammaproteobacteria > Amphritea)
Projected from a reference pathway through KEGG orthologs, so not all of it need apply to this organism.
Class: Metabolism > Glycan biosynthesis and metabolism

Extracellular polysaccharides or exopolysaccharides (EPS) are diverse macromolecules synthesized by microorganisms and secreted into the surrounding environment. Major parts of biofilms for bacterial communities are formed by exopolysaccharides, such as colonic acid, alginate, Psl polysaccharide, poly-N-acetyl-glucosamine and vibrio polysaccharide. Other examples of EPSs include amylovoran and stewartan in plant-pathogenic bacteria, as well as industrially used xanthan.

## Genes
  cysE (AMJAP_0360): serine O-acetyltransferase [K00640; EC 2.3.1.30]
  AMJAP_0759: hypothetical protein [K16568]
